# Carbapenem biosynthesis - Candidatus Rhodoluna planktonica
KEGG pathway rpla00332
Organism: Candidatus Rhodoluna planktonica (Prokaryotes > Bacteria > Actinomycetota > Rhodoluna)
Genes are placed on KEGG's reference pathway by orthology. The organism may not use every step.
Class: Metabolism > Biosynthesis of other secondary metabolites

Reactions
* L-Glutamate => L-Glutamyl 5-phosphate. ATP + L-Glutamate <=> ADP + L-Glutamyl 5-phosphate (R00239, EC 2.7.2.11). Catalysed by glutamate 5-kinase: A4Z71_02795.
* L-Glutamyl 5-phosphate => L-Glutamate 5-semialdehyde. L-Glutamate 5-semialdehyde + Orthophosphate + NADP+ <=> L-Glutamyl 5-phosphate + NADPH + H+ (R03313, EC 1.2.1.41). Catalysed by glutamate-5-semialdehyde dehydrogenase: A4Z71_02800.
